Nucleotide salvage pathway in Clostridium baratii ERR1022470
Subsystem of AGORA2 Clostridium baratii ERR1022470, a genome-scale metabolic model of Clostridium baratii ERR1022470, version 2.01. It holds 4 reactions and 5 genes.

1. Adenine Phosphoribosyltransferase, EC 2.4.2.7, 2.4.2.8
   Adenine + 5-Phospho-alpha-D-ribose 1-diphosphate → AMP + Diphosphate  (cytosol)
   Genes: ERR1022470.contigs.RAST.CDS.2952

2. Guanine Phosphoribosyltransferase, EC 2.4.2.22, 2.4.2.7, 2.4.2.8
   Guanine + 5-Phospho-alpha-D-ribose 1-diphosphate → GMP + Diphosphate  (cytosol)
   Genes: ERR1022470.contigs.RAST.CDS.181 or ERR1022470.contigs.RAST.CDS.2979

3. Hypoxanthine Phosphoribosyltransferase (Hypoxanthine), EC 2.4.2.8
   Hypoxanthine + 5-Phospho-alpha-D-ribose 1-diphosphate → IMP + Diphosphate  (cytosol)
   Genes: ERR1022470.contigs.RAST.CDS.181 or ERR1022470.contigs.RAST.CDS.2979

4. uracil phosphoribosyltransferase, EC 2.4.2.9
   5-Phospho-alpha-D-ribose 1-diphosphate + uracil → Diphosphate + UMP  (cytosol)
   Genes: (ERR1022470.contigs.RAST.CDS.251 or ERR1022470.contigs.RAST.CDS.2805) and ERR1022470.contigs.RAST.CDS.2805

Genes: ERR1022470.contigs.RAST.CDS.2952, ERR1022470.contigs.RAST.CDS.181, ERR1022470.contigs.RAST.CDS.2979, ERR1022470.contigs.RAST.CDS.251, ERR1022470.contigs.RAST.CDS.2805